Homologous recombination - Desulfolithobacter dissulfuricans
KEGG pathway ddu03440
Organism: Desulfolithobacter dissulfuricans (Prokaryotes > Bacteria > Thermodesulfobacteriota > Desulfolithobacter)
Genes are placed on KEGG's reference pathway by orthology. The organism may not use every step.
Class: Genetic Information Processing > Replication and repair

[Genes]
- ssb_1 (GF1_14880): single-stranded DNA-binding protein [K03111]
- ssb_2 (GF1_16860): single-stranded DNA-binding protein [K03111]
- recR (GF1_17990): recombination protein RecR [K06187]
- GF1_29270: DNA recombination/repair protein RecA [K03553]
- ruvA (GF1_20780): Holliday junction ATP-dependent DNA helicase RuvA [K03550]
- ruvB (GF1_20770): Holliday junction ATP-dependent DNA helicase RuvB [K03551; EC 5.6.2.4]
- ruvC (GF1_20790): crossover junction endodeoxyribonuclease RuvC [K01159; EC 3.1.21.10]
- recD (GF1_28120): RecBCD enzyme subunit RecD [K03581; EC 3.1.11.5]
- dnaE (GF1_13540): DNA-directed DNA polymerase [K02337; EC 2.7.7.7]
- GF1_14020: hypothetical protein [K04066; EC 5.6.2.4]
